Pathway: Alanine, aspartate and glutamate metabolism - Frigoriglobus tundricola
KEGG pathway ftj00250
Organism: Frigoriglobus tundricola (Prokaryotes > Bacteria > Planctomycetota > Frigoriglobus)
Genes are placed on KEGG's reference pathway by orthology. The organism may not use every step.
Class: Metabolism > Amino acid metabolism

GABA (gamma-Aminobutyrate) shunt (module M00027, partly present):
Step 1: L-Glutamate => 4-Aminobutanoate. Reaction R00261. No gene is listed for this step.
Step 2: 4-Aminobutanoate <=> Succinate semialdehyde. 4-Aminobutanoate + 2-Oxoglutarate <=> Succinate semialdehyde + L-Glutamate (R01648, EC 2.6.1.19). Catalysed by 4-aminobutyrate aminotransferase: FTUN_5686; 4-aminobutyrate aminotransferase / (S)-3-amino-2-methylpropionate transaminase / 5-aminovalerate transaminase: FTUN_8027.
Step 3: Succinate semialdehyde => Succinate. Succinate semialdehyde + NAD+ + H2O <=> Succinate + NADH + H+ (R00713, EC 1.2.1.16). Catalysed by succinate-semialdehyde dehydrogenase / glutarate-semialdehyde dehydrogenase: FTUN_8598. Alternatively: Succinate semialdehyde + NADP+ + H2O <=> Succinate + NADPH + H+ (R00714, EC 1.2.1.16, 1.2.1.79). Catalysed by succinate-semialdehyde dehydrogenase / glutarate-semialdehyde dehydrogenase: FTUN_8598.

Further reactions:
- L-Glutamate <=> Ammonia + 2-Oxoglutarate. L-Glutamate + NAD+ + H2O <=> 2-Oxoglutarate + Ammonia + NADH + H+ (R00243, EC 1.4.1.3). Catalysed by glutamate dehydrogenase (NAD(P)+): FTUN_0581.
- L-Glutamate <=> Ammonia + 2-Oxoglutarate. L-Glutamate + NADP+ + H2O <=> 2-Oxoglutarate + Ammonia + NADPH + H+ (R00248, EC 1.4.1.3). Catalysed by glutamate dehydrogenase (NAD(P)+): FTUN_0581.
- L-Glutamate => L-Glutamine. ATP + L-Glutamate + Ammonia <=> ADP + Orthophosphate + L-Glutamine (R00253, EC 6.3.1.2). Catalysed by glutamine synthetase: FTUN_0141, FTUN_0174.
- L-Glutamine => Ammonia + L-Glutamate. L-Glutamine + H2O <=> L-Glutamate + Ammonia (R00256, EC 3.5.1.2, 6.3.5.5). Catalysed by carbamoyl-phosphate synthase large subunit: FTUN_6552; carbamoyl-phosphate synthase small subunit: FTUN_3634; phosphoribosylformylglycinamidine synthase subunit PurQ / glutaminase: FTUN_1012.
- L-Glutamine => Carbamoyl phosphate. 2 ATP + L-Glutamine + HCO3- + H2O <=> 2 ADP + Orthophosphate + L-Glutamate + Carbamoyl phosphate (R00575, EC 6.3.5.5). Catalysed by carbamoyl-phosphate synthase large subunit: FTUN_6552; carbamoyl-phosphate synthase small subunit: FTUN_3634.
- L-Glutamine => D-Glucosamine 6-phosphate. L-Glutamine + D-Fructose 6-phosphate <=> L-Glutamate + D-Glucosamine 6-phosphate (R00768, EC 2.6.1.16). Catalysed by glutamine---fructose-6-phosphate transaminase (isomerizing): FTUN_0873.
- L-Glutamine => 5-Phosphoribosylamine. 5-Phosphoribosylamine + Diphosphate + L-Glutamate <=> L-Glutamine + 5-Phospho-alpha-D-ribose 1-diphosphate + H2O (R01072, EC 2.4.2.14). Catalysed by amidophosphoribosyltransferase: FTUN_3980.
- (S)-1-Pyrroline-5-carboxylate <=> L-Glutamate. (S)-1-Pyrroline-5-carboxylate + NAD+ + 2 H2O <=> L-Glutamate + NADH + H+ (R00707, EC 1.2.1.88). Catalysed by RHH-type transcriptional regulator, proline utilization regulon repressor / proline dehydrogenase / delta 1-pyrroline-5-carboxylate dehydrogenase: FTUN_7408.
- (S)-1-Pyrroline-5-carboxylate <=> L-Glutamate. (S)-1-Pyrroline-5-carboxylate + NADP+ + 2 H2O <=> L-Glutamate + NADPH + H+ (R00708, EC 1.2.1.88). Catalysed by RHH-type transcriptional regulator, proline utilization regulon repressor / proline dehydrogenase / delta 1-pyrroline-5-carboxylate dehydrogenase: FTUN_7408.
- Pyruvate => L-Alanine. L-Alanine + NAD+ + H2O <=> Pyruvate + Ammonia + NADH + H+ (R00396, EC 1.4.1.1). Catalysed by alanine dehydrogenase: FTUN_4213.
- L-Alanine => Pyruvate. L-Alanine + Glyoxylate <=> Pyruvate + Glycine (R00369, EC 2.6.1.44). Catalysed by alanine-glyoxylate transaminase / serine-glyoxylate transaminase / serine-pyruvate transaminase: FTUN_6939.
- L-Aspartate <=> Oxaloacetate. L-Aspartate + 2-Oxoglutarate <=> Oxaloacetate + L-Glutamate (R00355, EC 2.6.1.1). Catalysed by aspartate aminotransferase: FTUN_3676, FTUN_6991, FTUN_7403.
- L-Aspartate => Oxaloacetate. L-Aspartate + H2O + Oxygen <=> Oxaloacetate + Ammonia + Hydrogen peroxide (R00357, EC 1.4.3.16). Catalysed by L-aspartate oxidase: FTUN_8443.
- L-Aspartate <=> L-Asparagine. ATP + L-Aspartate + L-Glutamine + H2O <=> AMP + Diphosphate + L-Asparagine + L-Glutamate (R00578, EC 6.3.5.4). Catalysed by asparagine synthase (glutamine-hydrolysing): FTUN_8504, FTUN_1862.
- L-Aspartate => N6-(1,2-Dicarboxyethyl)-AMP. GTP + IMP + L-Aspartate <=> GDP + Orthophosphate + N6-(1,2-Dicarboxyethyl)-AMP (R01135, EC 6.3.4.4). Catalysed by adenylosuccinate synthase: FTUN_3086.
- N6-(1,2-Dicarboxyethyl)-AMP => Fumarate. N6-(1,2-Dicarboxyethyl)-AMP <=> Fumarate + AMP (R01083, EC 4.3.2.2). Catalysed by adenylosuccinate lyase: FTUN_8096.
- L-Aspartate => N-Carbamoyl-L-aspartate. Carbamoyl phosphate + L-Aspartate <=> Orthophosphate + N-Carbamoyl-L-aspartate (R01397, EC 2.1.3.2). Catalysed by aspartate carbamoyltransferase catalytic subunit: FTUN_6371.
- L-Aspartate => N-(L-Arginino)succinate. ATP + L-Citrulline + L-Aspartate <=> AMP + Diphosphate + N-(L-Arginino)succinate (R01954, EC 6.3.4.5). Catalysed by argininosuccinate synthase: FTUN_3778.
- N-(L-Arginino)succinate => Fumarate. N-(L-Arginino)succinate <=> Fumarate + L-Arginine (R01086, EC 4.3.2.1). Catalysed by argininosuccinate lyase: FTUN_7757.
